Glycerolipid metabolism - Microcella humidisoli
KEGG pathway mhum00561
Organism: Microcella humidisoli (Prokaryotes > Bacteria > Actinomycetota > Microcella)
Projected from a reference pathway through KEGG orthologs, so not all of it need apply to this organism.
Class: Metabolism > Lipid metabolism

[Reactions]
* 1-Acyl-sn-glycerol 3-phosphate => Phosphatidate. Phosphatidate + CoA <=> 1-Acyl-sn-glycerol 3-phosphate + Acyl-CoA (R02241, EC 2.3.1.51). Catalysed by 1-acyl-sn-glycerol-3-phosphate acyltransferase: NNL39_04305, NNL39_11060.
* sn-Glycerol 3-phosphate => Glycerol. sn-Glycerol 3-phosphate + H2O <=> Glycerol + Orthophosphate (R00841, EC 3.1.3.21). Catalysed by glycerol-1-phosphatase: NNL39_10540.
* Glycerol => sn-Glycerol 3-phosphate. ATP + Glycerol <=> ADP + sn-Glycerol 3-phosphate (R00847, EC 2.7.1.30). Catalysed by glycerol kinase: glpK (NNL39_02900).
* 1,2-Diacyl-sn-glycerol => Phosphatidate. ATP + 1,2-Diacyl-sn-glycerol <=> ADP + Phosphatidate (R02240, EC 2.7.1.107). Catalysed by diacylglycerol kinase (ATP): NNL39_01650.
* Digalactosyl-diacylglycerol => 1,2-Diacyl-3-beta-D-galactosyl-sn-glycerol. Digalactosyl-diacylglycerol + H2O <=> 1,2-Diacyl-3-beta-D-galactosyl-sn-glycerol + D-Galactose (R04470, EC 3.2.1.22). Catalysed by alpha-galactosidase: NNL39_04425, NNL39_11545.
* Glycerone => Glycerone phosphate. Phosphoenolpyruvate + Glycerone <=> Pyruvate + Glycerone phosphate (R01012, EC 2.7.1.121). Catalysed by phosphoenolpyruvate---glycerone phosphotransferase subunit DhaK: dhaK (NNL39_06980).
* D-Glyceraldehyde <=> D-Glycerate. D-Glyceraldehyde + NAD+ + H2O <=> D-Glycerate + NADH + H+ (R01752, EC 1.2.1.3). Catalysed by aldehyde dehydrogenase (NAD+): NNL39_08035, NNL39_12815.
* D-Glycerate => 2-Phospho-D-glycerate. D-Glycerate + ATP <=> 2-Phospho-D-glycerate + ADP (R08572, EC 2.7.1.165). Catalysed by glycerate 2-kinase: NNL39_01675.
